Glycosylphosphatidylinositol (GPI)-anchor biosynthesis - Cebus imitator (Panamanian white-faced capuchin)
KEGG pathway cimi00563
Organism: Cebus imitator (Panamanian white-faced capuchin) (Eukaryotes > Animals > Mammals > Primates)
The steps and any description are KEGG's general ones. This genome's genes are matched to them by orthology.
Class: Metabolism > Glycan biosynthesis and metabolism

GPI-anchor remodeling (module M00983, complete in this genome)
1. C22970 => C22971. C22970 + H2O <=> C22971 + Hexadecanoic acid (R13398, EC 3.-.-.-). Catalysed by GPI inositol-deacylase: PGAP1 (108311305).
2. C22971 => C22963. C22971 + H2O <=> C22963 + Ethanolamine phosphate (R13399, EC 3.1.-.-). Catalysed by ethanolamine phosphate phosphodiesterase: MPPE1 (108282500).
3. C22963 => C22964. C22963 + H2O <=> C22964 + Unsaturated fatty acid (R13394, EC 3.1.1.-). Catalysed by post-GPI attachment to proteins factor 3: PGAP3 (108281623).
4. C22964 => C22965. C22964 + Stearoyl-CoA <=> C22965 + CoA (R13396, EC 2.3.1.-). Catalysed by post-GPI attachment to proteins factor 2: 108285077, PGAP2 (108307508).

GPI-anchor biosynthesis, core oligosaccharide (module M00065, partly present)
1. 1-Phosphatidyl-D-myo-inositol => (GlcNAc)1 (Ino-P)1. UDP-N-acetyl-D-glucosamine + 1-Phosphatidyl-D-myo-inositol <=> UDP + G00143 (R05916, EC 2.4.1.198). Catalysed by phosphatidylinositol N-acetylglucosaminyltransferase subunit A: PIGA (108291893), 108317974; phosphatidylinositol N-acetylglucosaminyltransferase subunit H: PIGH (108284184), 108310314; phosphatidylinositol N-acetylglucosaminyltransferase subunit C: PIGC (108305387); phosphatidylinositol N-acetylglucosaminyltransferase subunit Q: PIGQ (108290862); phosphatidylinositol N-acetylglucosaminyltransferase subunit P: PIGP (108302568); dolichol phosphate-mannose biosynthesis regulatory protein: DPM2 (108318185); phosphatidylinositol N-acetylglucosaminyltransferase subunit Y: PIGY (108315660).
2. (GlcNAc)1 (Ino-P)1 => (GlcN)1 (Ino-P)1. G00143 + H2O <=> G00144 + Acetate (R05917, EC 3.5.1.89). Catalysed by N-acetylglucosaminylphosphatidylinositol deacetylase: PIGL (108281293).
3. (GlcN)1 (Ino-P)1 => (GlcN)1 (Ino(acyl)-P)1. Reaction R05918. No gene is listed for this step.
4. (GlcN)1 (Ino(acyl)-P)1 => (GlcN)1 (Ino(acyl)-P)1 (Man)1. Dolichyl phosphate D-mannose + G00145 <=> Dolichyl phosphate + G00146 (R05919, EC 2.4.1.-). Catalysed by GPI mannosyltransferase 1 subunit M: PIGM (108286044).
5. (GlcN)1 (Ino(acyl)-P)1 (Man)1 <=> (GlcN)1 (Ino(acyl)-P)1 (Man)2. G00146 + Dolichyl phosphate D-mannose <=> G13128 + Dolichyl phosphate (R12350, EC 2.4.1.-). Catalysed by GPI mannosyltransferase 2: PIGV (108308800).
6. (GlcN)1 (Ino(acyl)-P)1 (Man)2 <=> (GlcN)1 (Ino(acyl)-P)1 (Man)2 (EtN)1 (P)1. G13128 + Phosphatidylethanolamine <=> G00148 + 1,2-Diacyl-sn-glycerol (R12351, EC 2.7.-.-). Catalysed by GPI ethanolamine phosphate transferase 1: PIGN (108304590).
7. (GlcN)1 (Ino(acyl)-P)1 (Man)2 (EtN)1 (P)1 => (GlcN)1 (Ino(acyl)-P)1 (Man)3 (EtN)1 (P)1. Dolichyl phosphate D-mannose + G00148 <=> Dolichyl phosphate + G00149 (R05922, EC 2.4.1.-). Catalysed by GPI mannosyltransferase 3: PIGB (108314462).
8. (GlcN)1 (Ino(acyl)-P)1 (Man)3 (EtN)1 (P)1 => (GlcN)1 (Ino(acyl)-P)1 (Man)3 (EtN)2 (P)2. Phosphatidylethanolamine + G00149 <=> 1,2-Diacyl-sn-glycerol + G13044 (R08107, EC 2.7.-.-). Catalysed by GPI ethanolamine phosphate transferase 2/3 subunit F: PIGF (108292089); GPI ethanolamine phosphate transferase 3 subunit O: PIGO (108314226).
9. (GlcN)1 (Ino(acyl)-P)1 (Man)3 (EtN)2 (P)2 => (GlcN)1 (Ino(acyl)-P)1 (Man)3 (EtN)3 (P)3. Phosphatidylethanolamine + G13044 <=> 1,2-Diacyl-sn-glycerol + G13152 (R12702, EC 2.7.-.-). Catalysed by GPI ethanolamine phosphate transferase 2/3 subunit F: PIGF; ethanolamine phosphate transferase 2 subunit G: PIGG (108311531).

Further reactions
  (GlcN)1 (Ino-P)1 => 6-(alpha-D-glucosaminyl)-1D-myo-inositol. G00144 + H2O <=> 6-(alpha-D-glucosaminyl)-1D-myo-inositol + Phosphatidate (R06623, EC 3.1.4.50). Catalysed by glycosylphosphatidylinositol phospholipase D: GPLD1 (108287071).
  Dolichyl phosphate D-mannose + (GlcN)1 (Ino(acyl)-P)1 (Man)3 (EtN)1 (P)1 => (GlcN)1 (Ino(acyl)-P)1 (Man)4 (EtN)1 (P)1. Dolichyl phosphate D-mannose + G00149 <=> Dolichyl phosphate + G00140 (R07129, EC 2.4.1.-). Catalysed by GPI mannosyltransferase 4: PIGZ (108300209).
  (GlcN)1 (Ino(acyl)-P)1 (Man)4 (EtN)1 (P)1 + Phosphatidylethanolamine => (GlcN)1 (Ino(acyl)-P)1 (Man)4 (EtN)2 (P)2. Phosphatidylethanolamine + G00140 <=> 1,2-Diacyl-sn-glycerol + G00141 (R05923, EC 2.7.-.-). Catalysed by GPI ethanolamine phosphate transferase 2/3 subunit F: PIGF; GPI ethanolamine phosphate transferase 3 subunit O: PIGO.
  (GlcN)1 (Ino(acyl)-P)1 (Man)4 (EtN)2 (P)2 + Phosphatidylethanolamine => (GlcN)1 (Ino(acyl)-P)1 (Man)4 (EtN)3 (P)3. Phosphatidylethanolamine + G00141 <=> 1,2-Diacyl-sn-glycerol + G00151 (R05924, EC 2.7.-.-). Catalysed by GPI ethanolamine phosphate transferase 2/3 subunit F: PIGF; ethanolamine phosphate transferase 2 subunit G: PIGG.
  C22972 => Hexadecanoic acid + C22966. C22972 + H2O <=> C22966 + Hexadecanoic acid (R12687, EC 3.-.-.-). Catalysed by GPI inositol-deacylase: PGAP1.
  C22966 => C22967. C22966 + H2O <=> C22967 + Unsaturated fatty acid (R13395, EC 3.1.1.-). Catalysed by post-GPI attachment to proteins factor 3: PGAP3.
  (GlcN)1 (Man)3 (EtN)2 (P)2 (protein)1 (Ino-P)1 => (GalNAc)1 (GlcN)1 (Man)3 (EtN)2 (P)2 (protein)1 (Ino-P)1. UDP-N-acetyl-D-galactosamine + G13046 <=> UDP + G13350 (R13390). Catalysed by post-GPI attachment to proteins factor 4: PGAP4 (108303848).
  (GalNAc)1 (GlcN)1 (Man)3 (EtN)2 (P)2 (protein)1 (Ino-P)1 => (Gal)1 (GalNAc)1 (GlcN)1 (Man)3 (EtN)2 (P)2 (protein)1 (Ino-P)1. UDP-D-galactose + G13350 <=> UDP + G13351 (R13391, EC 2.4.1.62). Catalysed by ganglioside galactosyltransferase: B3GALT4 (108300055).

Other genes on the map
  GPAA1 (108291316): GPI-anchor transamidase subunit GAA1 [K05289]
  PIGK (108306487): GPI-anchor transamidase subunit K [K05290]
  PIGS (108313639): GPI-anchor transamidase subunit S [K05291]
  PIGT (108313021): GPI-anchor transamidase subunit T [K05292]
  PIGU (108292764): GPI-anchor transamidase subunit U [K05293]

Modules complete in this genome
  GPI-anchor remodeling (M00983)
